Target: Ndufv2
Organism: Rattus norvegicus (translated from human by orthology)
Evidence: text mining, prediction, high-throughput screens or automatic expansion of pathway diagrams; not curated as such by hand
Identifier: A0A8I5ZXA6

Text-mined or predicted regulation:
- Csk (Tyrosine-protein kinase CSK) acts on Ndufv2 [REACH; PMID 22823520]
- Transcription factors without a cited paper, each regulates transcription of Ndufv2: A0A0G2JXN7, A0A8I6AKC1, A6JX14, Arid3a, Batf, Hmbox1, Maf, Mef2a, Rela, Stat5b [ReMap, DoRothEA confidence D]; A0A8I5ZMQ8, E2f4, Egr1, Esr1, Ets1, Fos, Foxa1, Foxp1, Gata2, Gata3, Hnf4a, Mitf, Tal1, Tfap2c, Tp53, Zfp263 [PAZAR, DoRothEA confidence D]; A6HC66 [ARACNe-GTEx, PAZAR, DoRothEA confidence D]; Cebpb, Ep300 [ENCODE-distal]; Mef2c [JASPAR, ReMap, DoRothEA confidence C]